Organism: Gloeocapsa PCC 7428, genome GCF_000317555.1 (Cyanobacteriota); 32 of 33 orthologous groups of one pathway present.

- RplA, Ribosomal protein L1 (COG0081): GLO7428_RS04030 (WP_015187282.1, 237 aa)
- RplB, Ribosomal protein L2 (COG0090): GLO7428_RS04820 (WP_015187439.1, 287 aa)
- RplC, Ribosomal protein L3 (COG0087): GLO7428_RS04835 (WP_015187442.1, 212 aa)
- RplD, Ribosomal protein L4 (COG0088): GLO7428_RS04830 (WP_015187441.1, 210 aa)
- RplE, Ribosomal protein L5 (COG0094): GLO7428_RS04775 (WP_015187430.1, 181 aa)
- RplF, Ribosomal protein L6P/L9E (COG0097): GLO7428_RS04765 (WP_015187428.1, 179 aa)
- RplI, Ribosomal protein L9 (COG0359): GLO7428_RS14850 (WP_015189384.1, 152 aa)
- RplJ, Ribosomal protein L10 (COG0244): GLO7428_RS04025 (WP_015187281.1, 183 aa)
- RplK, Ribosomal protein L11 (COG0080): GLO7428_RS04035 (WP_015187283.1, 141 aa)
- RplL, Ribosomal protein L7/L12 (COG0222): GLO7428_RS04020 (WP_015187280.1, 132 aa)
- RplM, Ribosomal protein L13 (COG0102): GLO7428_RS04705 (WP_015187415.1, 151 aa)
- RplN, Ribosomal protein L14 (COG0093): GLO7428_RS04785 (WP_015187432.1, 122 aa)
- RplO, Ribosomal protein L15 (COG0200): GLO7428_RS04750 (WP_015187425.1, 150 aa)
- RplP, Ribosomal protein L16/L10AE (COG0197): GLO7428_RS04800 (WP_015187435.1, 139 aa)
- RplQ, Ribosomal protein L17 (COG0203): GLO7428_RS04715 (WP_015187417.1, 116 aa)
- RplR, Ribosomal protein L18 (COG0256): GLO7428_RS04760 (WP_015187427.1, 120 aa)
- RplS, Ribosomal protein L19 (COG0335): GLO7428_RS04055 (WP_015187286.1, 120 aa)
- RplT, Ribosomal protein L20 (COG0292): GLO7428_RS10105 (WP_015188464.1, 117 aa)
- RplU, Ribosomal protein L21 (COG0261): GLO7428_RS13860 (WP_015189188.1, 132 aa)
- RplV, Ribosomal protein L22 (COG0091): GLO7428_RS04810 (WP_015187437.1, 122 aa)
- RplW, Ribosomal protein L23 (COG0089): GLO7428_RS04825 (WP_015187440.1, 104 aa)
- RplX, Ribosomal protein L24 (COG0198): GLO7428_RS04780 (WP_015187431.1, 118 aa)
- RplY, Ribosomal protein L25 (general stress protein Ctc) (COG1825): GLO7428_RS15575 (WP_015189528.1, 223 aa)
- RpmA, Ribosomal protein L27 (COG0211): GLO7428_RS13855 (WP_015189187.1, 96 aa)
- RpmB, Ribosomal protein L28 (COG0227): GLO7428_RS14225 (WP_015189261.1, 78 aa)
- RpmC, Ribosomal protein L29 (COG0255): GLO7428_RS04795 (WP_015187434.1, 76 aa)
- RpmE, Ribosomal protein L31 (COG0254): GLO7428_RS04695 (WP_015187413.1, 79 aa)
- RpmF, Ribosomal protein L32 (COG0333): GLO7428_RS02260 (WP_015186934.1, 58 aa)
- RpmG, Ribosomal protein L33 (COG0267): GLO7428_RS26740 (WP_015189142.1, 64 aa)
- RpmH, Ribosomal protein L34 (COG0230): GLO7428_RS26780 (WP_196797612.1, 45 aa)
- RpmI, Ribosomal protein L35 (COG0291): GLO7428_RS10100 (WP_041918586.1, 65 aa)
- RpmJ, Ribosomal protein L36 (COG0257): GLO7428_RS26445 (WP_015187421.1, 37 aa)
Not found in this genome: RpmD (COG1841)

Pathway or system: Ribosome 50S subunit.
